# Protein biosynthesis > ribosome biogenesis > large ribosomal subunit (LSU) > LSU proteome > component RPL5

Organism: Tarenaya hassleriana
Source: MapMan bin assignment (PLAZA 5.0)

Genes assigned to this bin (5):
THA.LOC104808820, THA.LOC104815387, THA.LOC104819016, THA.LOC104822457, THA.LOC104826641

Identifier: 17.1.2.1.3
Parent bin: Protein biosynthesis > ribosome biogenesis > large ribosomal subunit (LSU) > LSU proteome
